Pathway: Polycomb repressive complex - Drosophila pseudoobscura
KEGG pathway dpo03083
Organism: Drosophila pseudoobscura (Eukaryotes > Animals > Insects > Diptera)
The steps and any description are KEGG's general ones. This genome's genes are matched to them by orthology.
Class: Genetic Information Processing > Chromosome

[Genes]
  E(z) (4813247): histone-lysine N-methyltransferase E(z) isoform X2 [K11430; EC 2.1.1.356]
  escl (4817087): polycomb protein esc [K11462]
  esc (4817553): polycomb protein esc [K11462]
  Su(z)12 (4813336): polycomb protein Su(z)12 [K11463]
  Caf1-55 (4803088): probable histone-binding protein Caf1 [K10752]
  6897547: probable histone-binding protein Caf1 [K10752]
  Pcl (4804150): polycomb protein Pcl [K11485]
  jing (6899052): zinc finger protein jing isoform X2 [K17452]
  Jarid2 (6900036): nascent polypeptide-associated complex subunit alpha, muscle-specific form [K11478]
  caly (4803898): ubiquitin carboxyl-terminal hydrolase calypso [K08588; EC 3.4.19.12]
  Asx (6898308): polycomb protein Asx isoform X1 [K11471]
  Hcf (4811843): host cell factor isoform X1 [K14966]
  pho (26532169): polycomb protein PHO [K09201]
  phol (4812176): polycomb protein PHO [K09201]
  sba (4801690): mastermind-like protein 2 isoform X1 [K23219]
  FoxK (4813401): forkhead box protein K2 isoform X4 [K09404]
  Sce (4800666): E3 ubiquitin-protein ligase RING1 isoform X1 [K10695; EC 2.3.2.27]
  Psc (4804043): polycomb group protein Psc [K11459]
  6901107: polyhomeotic-proximal chromatin protein [K11456]
  ph-p (6901109): polyhomeotic-proximal chromatin protein isoform X1 [K11456]
  Scm (6897820): polycomb protein Scm [K11461]
  Sfmbt (4816464): polycomb protein Sfmbt isoform X1 [K26269]
  aurB (4817918): aurora kinase [K11479; EC 2.7.11.1]
  117183211: ubiquitin-conjugating enzyme E2 D2B-like [K06689; EC 2.3.2.23]
  [EC:2.3.2.23]
  eff (6897020): ubiquitin-conjugating enzyme E2-17 kDa isoform X1 [K06689; EC 2.3.2.23]
  6900761: ubiquitin-conjugating enzyme E2 4 isoform X5 [K06689; EC 2.3.2.23]
  6900762: ubiquitin-conjugating enzyme E2 E2 [K06689; EC 2.3.2.23]
  6900958: ubiquitin-conjugating enzyme E2 D4 [K06689; EC 2.3.2.23]
  Usp16-45 (4815572): ubiquitin carboxyl-terminal hydrolase 45 isoform X1 [K11844; EC 3.4.19.12]
  RYBP (4803837): YY1-associated factor 2 [K11468]
  Kdm2 (6897677): jmjC domain-containing histone demethylation protein 1 isoform X1 [K10276; EC 1.14.11.27]
  117183193: S-phase kinase-associated protein 1-like [K03094]
  117184087: S-phase kinase-associated protein 1-like [K03094]
  117184594: E3 ubiquitin ligase complex SCF subunit sconC-like isoform X1 [K03094]
  117184596: uncharacterized protein LOC117184596 [K03094]
  117184824: E3 ubiquitin ligase complex SCF subunit sconC-like [K03094]
  117184947: S-phase kinase-associated protein 1-like [K03094]
  26532111: E3 ubiquitin ligase complex SCF subunit sconC isoform X1 [K03094]
  26533389: S-phase kinase-associated protein 1 [K03094]
  26534199: S-phase kinase-associated protein 1 [K03094]
  26534418: E3 ubiquitin ligase complex SCF subunit sconC isoform X1 [K03094]
  SkpB (4805143): S-phase kinase-associated protein 1 [K03094]
  4811669: S-phase kinase-associated protein 1 isoform X1 [K03094]
  6896928: S-phase kinase-associated protein 1 isoform X2 [K03094]
  SkpF (6898497): S-phase kinase-associated protein 1 [K03094]
  SkpA (6899792): S-phase kinase-associated protein 1 [K03094]
  6899915: S-phase kinase-associated protein 1 [K03094]
  6899916: S-phase kinase-associated protein 1 [K03094]
  6899917: S-phase kinase-associated protein 1 [K03094]
  6899918: S-phase kinase-associated protein 1 [K03094]
  6902244: S-phase kinase-associated protein 1 [K03094]
  6902837: S-phase kinase-associated protein 1 [K03094]
  6903596: S-phase kinase-associated protein 1 [K03094]
  6903597: S-phase kinase-associated protein 1 [K03094]
  Usp7 (4815118): ubiquitin carboxyl-terminal hydrolase 7 [K11838; EC 3.4.19.12]
  l(3)73Ah (4811853): polycomb group RING finger protein 3 [K11488]
  CkIIbeta2 (4804599): casein kinase II subunit beta' [K03115]
  Ssl (6899057): suppressor-of-stellate-like protein [K03115]
  6901116: casein kinase II subunit beta' [K03115]
  6901308: casein kinase II subunit beta' [K03115]
  wap (4815905): DDB1- and CUL4-associated factor 7 [K11805]
  4814770: testis-expressed protein 10 homolog [K14827]
  nej (4814381): histone acetyltransferase p300 isoform X1 [K04498; EC 2.3.1.48]
  Dp (4804169): transcription factor Dp [K04683]
  Max (4812242): protein max isoform X2 [K04453]
  l(3)mbt (4801241): uncharacterized protein LOC4801241 [K24387]
  HP1c (4800931): chromobox protein homolog 3 [K11586]
  4805365: WD repeat-containing protein 5 [K14963]
  wds (4815574): protein will die slowly [K14963]
  HDAC1 (4812089): histone deacetylase HDAC1 isoform X3 [K06067; EC 3.5.1.98]
